Organism: Arabidopsis thaliana
Source: MapMan bin assignment (MapMan store resource 532)

Genes assigned to this bin (5):
- RAB6A (Ras-related small GTP-binding family protein)
- RABH1a (RAB GTPase homolog H1A)
- RABH1c (RAB GTPase homolog H1C)
- RABH1d (RAB GTPase homolog H1D)
- RABH1e (RAB GTPase homolog H1E)

MapMan bin: Vesicle trafficking > multi-pathway trafficking regulation > vesicle tethering > RAB-GTPase activities > H-class RAB GTPase
Identifier: 22.5.2.1.8
Parent bin: Vesicle trafficking > multi-pathway trafficking regulation > vesicle tethering > RAB-GTPase activities
